DTTP biosynthesis in Azospirillum griseum

Class: Pyrimidine metabolism. Proteins placed by automatic annotation (unreviewed entries).

Member: thymidylate synthase (FAD) (EC 2.1.1.148). Genes: thyX (EJ903_20470, A0A431VCV3)
  dUMP + (6R)-5,10-methylene-5,6,7,8-tetrahydrofolate + NADPH + H(+) = dTMP + (6S)-5,6,7,8-tetrahydrofolate + NADP(+) [RHEA:29043]
